Organism: Micromonas commoda
Source: MapMan bin assignment (PLAZA 5.0)

Genes assigned to this bin (1):
- MCO01G742

MapMan bin: Lipid metabolism > galactolipid and sulfolipid biosynthesis > monogalactosyldiacylglycerol synthase (MGD)
Identifier: 5.3.2
Parent bin: Lipid metabolism > galactolipid and sulfolipid biosynthesis
